# Tryptophan metabolism - Kurthia zopfii
KEGG pathway kzo00380
Organism: Kurthia zopfii (Prokaryotes > Bacteria > Bacilli > Kurthia)
Projected from a reference pathway through KEGG orthologs, so not all of it need apply to this organism.
Class: Metabolism > Amino acid metabolism

Reactions:
- 3-Hydroxyanthranilate => Cinnavalininate. 2 3-Hydroxyanthranilate + 4 Oxygen <=> Cinnavalininate + 2 Superoxide + 2 Hydrogen peroxide + 2 H+ (R02670, EC 1.11.1.6). Catalysed by catalase: katA (NCTC404_00624).
- Indole-3-acetaldehyde => Indole-3-acetate. Indole-3-acetaldehyde + NAD+ + H2O <=> Indole-3-acetate + NADH + H+ (R02678, EC 1.2.1.3). Catalysed by aldehyde dehydrogenase (NAD+): calB_2 (NCTC404_01990), calB_1 (NCTC404_00258).
- 2-Oxoadipate => Glutaryl-CoA. 2-Oxoadipate + CoA + NAD+ <=> Glutaryl-CoA + CO2 + NADH + H+ (R01933, EC 1.2.1.-). Catalysed by dihydrolipoyl dehydrogenase: lpd (NCTC404_02396), pdhD (NCTC404_00191), merA (NCTC404_02824); 2-oxoglutarate dehydrogenase E2 component (dihydrolipoamide succinyltransferase): odhB_1 (NCTC404_01900).
- Acetoacetyl-CoA => Acetyl-CoA. 2 Acetyl-CoA <=> CoA + Acetoacetyl-CoA (R00238, EC 2.3.1.9). Catalysed by acetyl-CoA C-acetyltransferase: thlA_1 (NCTC404_00488).
- 5-Hydroxyindoleacetaldehyde => 5-Hydroxyindoleacetate. 5-Hydroxyindoleacetaldehyde + NAD+ + H2O <=> 5-Hydroxyindoleacetate + H+ + NADH (R04903, EC 1.2.1.3). Catalysed by aldehyde dehydrogenase (NAD+): calB_2, calB_1.
